Molybdopterin biosynthesis in Brugia timori

Class: Cofactor biosynthesis. Proteins placed by automatic annotation (unreviewed entries).

Member: molybdopterin molybdotransferase (EC 2.10.1.1); molybdopterin adenylyltransferase (EC 2.7.7.75). Genes: BTMF_LOCUS5550 (A0A0R3QIR8), BTMF_LOCUS8470 (A0A0R3QRT4)
  adenylyl-molybdopterin + molybdate = Mo-molybdopterin + AMP + H(+) [RHEA:35047]
  molybdopterin + ATP + H(+) = adenylyl-molybdopterin + diphosphate [RHEA:31331]
